Organism: Borrelia duttonii Ly. Proteins placed by automatic annotation (unreviewed entries).

Sub-pathway: 5-amino-1-(5-phospho-D-ribosyl)imidazole-4-carboxamide from 5-amino-1-(5-phospho-D-ribosyl)imidazole-4-carboxylate
Step 2 of 2: adenylosuccinate lyase (EC 4.3.2.2). Genes: purB (BDU_420, B5RLY2)
  N(6)-(1,2-dicarboxyethyl)-AMP = fumarate + AMP [RHEA:16853]
  (2S)-2-[5-amino-1-(5-phospho-beta-D-ribosyl)imidazole-4-carboxamido]succinate = 5-amino-1-(5-phospho-beta-D-ribosyl)imidazole-4-carboxamide + fumarate [RHEA:23920]

Pathway: IMP biosynthesis via de novo pathway (purine metabolism) in Borrelia duttonii Ly.
